Galactose metabolism in Vanrija humicola

Class: Carbohydrate metabolism. Proteins placed by automatic annotation (unreviewed entries).

Member: UDP-glucose 4-epimerase (EC 5.1.3.2). Genes: VHUM_03579 (A0A7D8Z1K5)
  UDP-alpha-D-glucose = UDP-alpha-D-galactose [RHEA:22168]
